# Nicotinate and nicotinamide metabolism - Actinomyces slackii
KEGG pathway asla00760
Organism: Actinomyces slackii (Prokaryotes > Bacteria > Actinomycetota > Actinomyces)
The steps and any description are KEGG's general ones. This genome's genes are matched to them by orthology.
Class: Metabolism > Metabolism of cofactors and vitamins

Reactions
Nicotinate D-ribonucleotide <=> Deamino-NAD+. ATP + Nicotinate D-ribonucleotide <=> Diphosphate + Deamino-NAD+ (R03005, EC 2.7.7.18). Catalysed by nicotinate-nucleotide adenylyltransferase: nadD (NCTC11923_01597).
Deamino-NAD+ => NAD+. ATP + Deamino-NAD+ + L-Glutamine + H2O <=> AMP + Diphosphate + NAD+ + L-Glutamate (R00257, EC 6.3.5.1). Catalysed by NAD+ synthase (glutamine-hydrolysing): nadE (NCTC11923_00209).
Succinate semialdehyde => Succinate. Succinate semialdehyde + NAD+ + H2O <=> Succinate + NADH + H+ (R00713, EC 1.2.1.16). Catalysed by succinate-semialdehyde dehydrogenase / glutarate-semialdehyde dehydrogenase: gabD (NCTC11923_00089).
Succinate semialdehyde => Succinate. Succinate semialdehyde + NADP+ + H2O <=> Succinate + NADPH + H+ (R00714, EC 1.2.1.16, 1.2.1.79). Catalysed by succinate-semialdehyde dehydrogenase / glutarate-semialdehyde dehydrogenase: gabD.
Nicotinate D-ribonucleotide <=> Nicotinate. Nicotinate D-ribonucleotide + Diphosphate + ADP + Orthophosphate <=> Nicotinate + 5-Phospho-alpha-D-ribose 1-diphosphate + ATP + H2O + H+ (R01724, EC 6.3.4.21). Catalysed by nicotinate phosphoribosyltransferase: pncB2 (NCTC11923_01459).
Nicotinate D-ribonucleotide => Nicotinate D-ribonucleoside. Nicotinate D-ribonucleotide + H2O <=> Nicotinate D-ribonucleoside + Orthophosphate (R03346, EC 3.1.3.5). Catalysed by 5'-nucleotidase: yhcR (NCTC11923_00890).
Nicotinate D-ribonucleoside <=> Nicotinate. Nicotinate D-ribonucleoside + Orthophosphate <=> Nicotinate + alpha-D-Ribose 1-phosphate + H+ (R02295, EC 2.4.2.1). Catalysed by purine-nucleoside phosphorylase: punA_1 (NCTC11923_00639), punA_2 (NCTC11923_01259), punA_3 (NCTC11923_01270); purine-nucleoside phosphorylase: deoD (NCTC11923_01612).
Deamino-NAD+ => Nicotinate D-ribonucleotide. Deamino-NAD+ + H2O <=> AMP + Nicotinate D-ribonucleotide (R03004, EC 3.6.1.22). Catalysed by NAD+ diphosphatase: nudC (NCTC11923_01376).
Nicotinamide => Nicotinate. Nicotinamide + H2O <=> Nicotinate + Ammonia (R01268, EC 3.5.1.19). Catalysed by nicotinamidase/pyrazinamidase: NCTC11923_00290.
NAD+ => Nicotinamide D-ribonucleotide. NAD+ + H2O <=> AMP + Nicotinamide D-ribonucleotide (R00103, EC 3.6.1.22). Catalysed by NAD+ diphosphatase: nudC.
Nicotinamide D-ribonucleotide <=> NAD+. ATP + Nicotinamide D-ribonucleotide <=> Diphosphate + NAD+ (R00137, EC 2.7.7.18). Catalysed by nicotinate-nucleotide adenylyltransferase: nadD.
NAD+ => NADP+. ATP + NAD+ <=> ADP + NADP+ (R00104, EC 2.7.1.23). Catalysed by NAD+ kinase: ppnK (NCTC11923_02122).
NAD+ <=> NADP+. NADPH + NAD+ + H+ <=> NADP+ + NADH + H+ (R13176, EC 7.1.1.1). Catalysed by proton-translocating NAD(P)+ transhydrogenase subunit alpha: pntA (NCTC11923_01070); proton-translocating NAD(P)+ transhydrogenase subunit beta: pntB (NCTC11923_01069).
Nicotinamide D-ribonucleotide => Nicotinate D-ribonucleotide. Nicotinamide D-ribonucleotide + H2O <=> Nicotinate D-ribonucleotide + Ammonia (R02322, EC 3.5.1.42). Catalysed by nicotinamide-nucleotide amidase: NCTC11923_01501.
Nicotinamide D-ribonucleotide => Nicotinamide-beta-riboside. Nicotinamide D-ribonucleotide + H2O <=> Nicotinamide-beta-riboside + Orthophosphate (R02323, EC 3.1.3.5). Catalysed by 5'-nucleotidase: yhcR.
Nicotinamide-beta-riboside <=> Nicotinamide. Nicotinamide-beta-riboside + Orthophosphate <=> Nicotinamide + alpha-D-Ribose 1-phosphate (R02294, EC 2.4.2.1). Catalysed by purine-nucleoside phosphorylase: punA_1, punA_2, punA_3; purine-nucleoside phosphorylase: deoD.
